AGORA2 Fusobacterium russii ATCC 25533: Lipopolysaccharide biosynthesis
Organism: Fusobacterium russii ATCC 25533
30 reactions and 18 genes.

- D-Arabinose 5-phosphate + H2O + Phosphoenolpyruvate ⇌ 3-Deoxy-D-manno-octulosonate 8-phosphate + phosphate in the cytosol. 3-deoxy-D-manno-octulosonic-acid 8-phosphate synthease, reversible (EC 2.5.1.55), encoded by g.31680.CDS.1082.
- H2O + 3-Deoxy-D-manno-octulosonate 8-phosphate → 3-Deoxy-D-manno-2-octulosonate + phosphate in the cytosol. 3-deoxy-manno-octulosonate-8-phosphatase (EC 3.1.3.45), encoded by g.31680.CDS.1520.
- CTP + 3-Deoxy-D-manno-2-octulosonate → CMP-3-deoxy-D-manno-octulosonate + Diphosphate in the cytosol. 3-deoxy-manno-octulosonate cytidylyltransferase (EC 2.7.7.38), encoded by g.31680.CDS.1720 or (g.31680.CDS.1529 or g.31680.CDS.170).
- CMP-3-deoxy-D-manno-octulosonate + KDO-lipid IV(A) ⇌ CMP + H+ + KDO(2)-lipid IV(A) in the cytosol. 3-deoxy-D-manno-octulosonic acid transferase (EC 2.4.99.13), encoded by g.31680.CDS.1312.
- Dodecanoyl-ACP (n-C12:0ACP) + KDO(2)-lipid IV(A) → acyl carrier protein + KDO(2)-lipid IV(A) with laurate in the cytosol. Endotoxin Synthesis (lauroyl transferase) (EC 2.3.1.-), encoded by g.31680.CDS.1040.
- KDO(2)-lipid IV(A) with laurate + Myristoyl-ACP (n-C14:0ACP) → acyl carrier protein + KDO(2)-lipid (A) in the cytosol. Endotoxin Synthesis (myristoyl transferase) (EC 2.3.1.-), no gene assigned.
- ADP-L-glycero-D-manno-heptose + KDO(2)-lipid (A) → ADP + H+ + heptosyl-kdo2-lipidA in the cytosol. heptosyltransferase I (LPS core synthesis) (EC 2.4.1.-), no gene assigned.
- ADP-L-glycero-D-manno-heptose + heptosyl-kdo2-lipidA → ADP + H+ + heptosyl-heptosyl-kdo2-lipidA in the cytosol. heptosyltransferase II (LPS core synthesis) (EC 2.4.1.-), encoded by g.31680.CDS.1637 or g.31680.CDS.1100 or g.31680.CDS.1711.
- ATP + heptosyl-heptosyl-kdo2-lipidA → ADP + H+ + phospho-heptosyl-heptosyl-kdo2-lipidA in the cytosol. LPS heptose kinase I (LPS core synthesis) (EC 2.7.1.166), no gene assigned.
- ADP-L-glycero-D-manno-heptose + phospho-heptosyl-heptosyl-kdo2-lipidA → ADP + H+ + heptosyl-phospho-heptosyl-heptosyl-kdo2-lipidA in the cytosol. heptosyltransferase III (LPS core synthesis) (EC 2.4.1.-), no gene assigned.
- ATP + heptosyl-phospho-heptosyl-heptosyl-kdo2-lipidA → ADP + H+ + phospho-heptosyl-phospho-heptosyl-heptosyl-kdo2-lipidA in the cytosol. LPS heptose kinase II (LPS core synthesis) (EC 2.7.1.167), encoded by g.31680.CDS.1197 or g.31680.CDS.1389.
- CMP-3-deoxy-D-manno-octulosonate + phospho-heptosyl-phospho-heptosyl-heptosyl-kdo2-lipidA → CMP + H+ + kdo-phospho-heptosyl-phospho-heptosyl-heptosyl-kdo2-lipidA in the cytosol. 3-deoxy-D-manno-octulosonic acid transferase III (LPS core biosynthesis) (EC 2.4.99.12), no gene assigned.
- dTDP-L-rhamnose + kdo-phospho-heptosyl-phospho-heptosyl-heptosyl-kdo2-lipidA → dTDP + H+ + inner core oligosaccharide lipid A (E coli) in the cytosol. rhamnosyltransferase I (LPS core biosynthesis) (EC 2.4.1.-), no gene assigned.
- inner core oligosaccharide lipid A (E coli) + UDPglucose → glucosyl-inner core oligosaccharide lipid A + H+ + UDP in the cytosol. glucosyltransferase I (LPS core synthesis) (EC 2.4.1.-), no gene assigned.
- glucosyl-inner core oligosaccharide lipid A + UDPglucose → galactosyl-glucosyl-inner core oligosaccharide lipid A + H+ + UDP in the cytosol. galactosyltransferase I (LPS core synthesis) (EC 2.4.1.-), no gene assigned.
- galactosyl-glucosyl-inner core oligosaccharide lipid A + UDPglucose → glucosyl-galactosyl-glucosyl-inner core oligosaccharide lipid A + H+ + UDP in the cytosol. glucosyltransferase II (LPS core synthesis) (EC 2.4.1.-), no gene assigned.
- glucosyl-galactosyl-glucosyl-inner core oligosaccharide lipid A + UDPglucose → glucosyl-glucosyl-galactosyl-glucosyl-inner core oligosaccharide lipid A + H+ + UDP in the cytosol. glucosyltransferase III (LPS core synthesis) (EC 2.4.1.-), no gene assigned.
- ADP-L-glycero-D-manno-heptose + glucosyl-glucosyl-galactosyl-glucosyl-inner core oligosaccharide lipid A → ADP + core oligosaccharide lipid A + H+ in the cytosol. heptosyltransferase IV (LPS core synthesis) (EC 2.4.1.56), no gene assigned.
- CMP-3-deoxy-D-manno-octulosonate + 2,3,23-Tetrakis(beta-hydroxymyristoyl)-D-glucosaminyl-1,6-beta-D-glucosamine 1,4-bisphosphate → CMP + H+ + KDO-lipid IV(A) in the cytosol. 3-deoxy-D-manno-octulosonic acid transferase (EC 2.4.99.12), encoded by g.31680.CDS.1312.
- Sedoheptulose 7-phosphate ⇌ D-Glycero-D-manno-heptose 7-phosphate in the cytosol. sedoheptulose 7-phosphate isomerase (reversible) (EC 5.3.1.-), no gene assigned.
- ATP + D-Glycero-D-manno-heptose 7-phosphate → ADP + D-Glycero-D-manno-heptose 1,7-bisphosphate + H+ in the cytosol. D-glycero-D-manno-heptose 7-phosphate kinase (EC 2.7.1.167, 2.7.7.70), no gene assigned.
- D-Glycero-D-manno-heptose 1,7-bisphosphate + H2O → D-Glycero-D-manno-heptose 1-phosphate + phosphate in the cytosol. D-glycero-D-manno-heptose 1,7-bisphosphate phosphatase (EC 3.1.3.82, 3.1.3.83), no gene assigned.
- ATP + D-Glycero-D-manno-heptose 1-phosphate + H+ → ADP-D-glycero-D-manno-heptose + Diphosphate in the cytosol. D-glycero-D-manno-hepose 1-phosphate adenyltransferase (EC 2.7.1.167, 2.7.7.70), no gene assigned.
- ADP-D-glycero-D-manno-heptose → ADP-L-glycero-D-manno-heptose in the cytosol. ADP-D-glycero-D-manno-heptose epimerase (EC 5.1.3.20), encoded by g.31680.CDS.425.
- dTDP-4-dehydro-6-deoxy-L-mannose(2-) + H+ + NADPH ⇌ dTDP-L-rhamnose + NADP+ in the cytosol. dTDP-4-dehydrorhamnose reductase, reversible (EC 1.1.1.133), encoded by g.31680.CDS.1670 or g.31680.CDS.1670.
- H2O + UDP-3-O-(3-hydroxytetradecanoyl)-N-acetylglucosamine → Acetate + UDP-3-O-(3-hydroxytetradecanoyl)-D-glucosamine in the cytosol. UDP-3-O-acetylglucosamine deacetylase (EC 3.5.1.108), encoded by g.31680.CDS.1174.
- (R)-3-Hydroxytetradecanoyl-[acyl-carrier protein] + UDP-3-O-(3-hydroxytetradecanoyl)-D-glucosamine → acyl carrier protein + H+ + UDP-2,3-bis(3-hydroxytetradecanoyl)glucosamine in the cytosol. UDP-3-O-(3-hydroxymyristoyl)glucosamine acyltransferase (EC 2.3.1.191), encoded by g.31680.CDS.1309.
- 2,3-Bis(3-hydroxytetradecanoyl)-beta-D-glucosaminyl 1-phosphate + UDP-2,3-bis(3-hydroxytetradecanoyl)glucosamine → H+ + Lipid A Disaccharide + UDP in the cytosol. Lipid A disaccaride synthase (EC 2.4.1.182), encoded by g.31680.CDS.978.
- ATP + Lipid A Disaccharide → ADP + H+ + 2,3,23-Tetrakis(beta-hydroxymyristoyl)-D-glucosaminyl-1,6-beta-D-glucosamine 1,4-bisphosphate in the cytosol. Tetraacyldisaccharide 4kinase (EC 2.7.1.130), encoded by g.31680.CDS.101.
- H2O + UDP-2,3-bis(3-hydroxytetradecanoyl)glucosamine → 2 H+ + 2,3-Bis(3-hydroxytetradecanoyl)-beta-D-glucosaminyl 1-phosphate + UMP in the cytosol. UDP-sugar hydrolase (EC 3.6.1.45), no gene assigned.